A KEGG organism pathway
Organism: Thermosulfidibacter takaii (Prokaryotes > Bacteria > Thermosulfidibacterota > Thermosulfidibacter)
Derived from the reference map by orthology, which does not show that the pathway is active here.

## Reactions
* 1-Acyl-sn-glycerol 3-phosphate => Phosphatidate. Phosphatidate + CoA <=> 1-Acyl-sn-glycerol 3-phosphate + Acyl-CoA (R02241, EC 2.3.1.51). Catalysed by 1-acyl-sn-glycerol-3-phosphate acyltransferase: plsC (TST_0619).
* Acyl phosphate + sn-Glycerol 3-phosphate => 1-Acyl-sn-glycerol 3-phosphate. Acyl phosphate + sn-Glycerol 3-phosphate <=> 1-Acyl-sn-glycerol 3-phosphate + Orthophosphate (R12241, EC 2.3.1.275). Catalysed by acyl phosphate:glycerol-3-phosphate acyltransferase: plsY (TST_0051).
* D-Glyceraldehyde <=> D-Glycerate. D-Glyceraldehyde + NAD+ + H2O <=> D-Glycerate + NADH + H+ (R01752, EC 1.2.1.3). Catalysed by aldehyde dehydrogenase (NAD+): TST_0179.
* Acyl-[acyl-carrier protein] => Acyl phosphate. Acyl-[acyl-carrier protein] + Orthophosphate <=> Acyl phosphate + Acyl-carrier protein (R12240, EC 2.3.1.274). Catalysed by phosphate acyltransferase: plsX (TST_1331).

Name of this pathway: Glycerolipid metabolism - Thermosulfidibacter takaii
KEGG pathway ttk00561
Class: Metabolism > Lipid metabolism
